TRNA-queuosine biosynthesis in Loigolactobacillus rennini DSM 20253

Class: tRNA modification. Proteins placed by automatic annotation (unreviewed entries).

Member: tRNA-guanosine(34) preQ1 transglycosylase (EC 2.4.2.29). Genes: tgt (FC24_GL001958, A0A0R2CWV0)
  7-aminomethyl-7-carbaguanine + guanosine(34) in tRNA = 7-aminomethyl-7-carbaguanosine(34) in tRNA + guanine [RHEA:24104]
Member: S-adenosylmethionine:tRNA ribosyltransferase-isomerase (EC 2.4.99.17). Genes: queA (FC24_GL001959, A0A0R2D6W9)
  7-aminomethyl-7-carbaguanosine(34) in tRNA + S-adenosyl-L-methionine = epoxyqueuosine(34) in tRNA + adenine + L-methionine + 2 H(+) [RHEA:32155]
